Organism: Manihot esculenta
Source: MapMan bin assignment (MapMan store resource 540)

Subgroup 1 (8):
LOC110601448, LOC110605217, LOC110606675, LOC110609139, LOC110611859, LOC110623031, LOC110626183, manes.15g099100

Activating (eIF5) of hydrolysis (2):
- LOC110609071 (eukaryotic translation initiation factor 5)
- LOC110606482 (eukaryotic translation initiation factor 5)

Regulatory (2):
LOC110628649 LOC110629715

EIF2B GDP recycling (7):
LOC110627074 LOC110615914 LOC110622150 LOC110616209 LOC110613717 LOC110609227 LOC110628208

MapMan bin: Protein biosynthesis > translation initiation > Pre-Initiation Complex (PIC) module > eIF2 Met-tRNA binding factor activity
Identifier: 17.3.1.2
Parent bin: Protein biosynthesis > translation initiation > Pre-Initiation Complex (PIC) module
Child terms with annotated genes: Protein biosynthesis > translation initiation > Pre-Initiation Complex (PIC) module > eIF2 Met-tRNA binding factor activity > eIF2 Met-tRNA binding factor complex (8); Protein biosynthesis > translation initiation > Pre-Initiation Complex (PIC) module > eIF2 Met-tRNA binding factor activity > activating factor (eIF5)  of eIF2-GTP hydrolysis (2); Protein biosynthesis > translation initiation > Pre-Initiation Complex (PIC) module > eIF2 Met-tRNA binding factor activity > regulatory factor (eIF5C) (2); Protein biosynthesis > translation initiation > Pre-Initiation Complex (PIC) module > eIF2 Met-tRNA binding factor activity > eIF2B GDP recycling complex (7)
